Organism: Chionis minor. Proteins placed by automatic annotation (unreviewed entries).

Sub-pathway: nicotinamide D-ribonucleotide from 5-phospho-alpha-D-ribose 1-diphosphate and nicotinamide
Step 1 of 1: nicotinamide phosphoribosyltransferase (EC 2.4.2.12). Genes: Nampt (CHIMIN_R07602, A0A7K7F1Y2)
  beta-nicotinamide D-ribonucleotide + diphosphate = 5-phospho-alpha-D-ribose 1-diphosphate + nicotinamide + H(+) [RHEA:16149]

Sub-pathway: nicotinate D-ribonucleotide from nicotinate
Step 1 of 1: nicotinate phosphoribosyltransferase (EC 6.3.4.21). Genes: Naprt (CHIMIN_R07400, A0A7K7FD41)
  5-phospho-alpha-D-ribose 1-diphosphate + nicotinate + ATP + H2O = nicotinate beta-D-ribonucleotide + ADP + phosphate + diphosphate [RHEA:36163]

Sub-pathway: deamido-NAD(+) from nicotinate D-ribonucleotide
Step 1 of 1: nicotinate-nucleotide adenylyltransferase (EC 2.7.7.18); nicotinamide-nucleotide adenylyltransferase (EC 2.7.7.1). Genes: Nmnat1 (CHIMIN_R04570, A0A7K7F0Z3), Nmnat3 (CHIMIN_R09549, A0A7K7F6S7)
  nicotinate beta-D-ribonucleotide + ATP + H(+) = deamido-NAD(+) + diphosphate [RHEA:22860]
  beta-nicotinamide D-ribonucleotide + ATP + H(+) = diphosphate + NAD(+) [RHEA:21360]

Not placed at a step:
Other members. Genes: Qprt (CHIMIN_R14954, A0A7K7FAE9), Nadsyn1 (CHIMIN_R11224, A0A7K7FCF2)

Pathway: NAD(+) biosynthesis (cofactor biosynthesis) in Chionis minor.
